One subsystem of EMBL GEMs Acinetobacter kookii ANC 4667, a genome-scale metabolic model of Acinetobacter kookii ANC 4667: 6 reactions and 5 genes.
The model file names no subsystems; reactions are grouped by the subsystem or pathway that their identifiers have in BiGG, VMH, KEGG or MetaCyc, so a group may be only a fragment of its pathway.

- D-Glucose 6-phosphate <=> Beta D glucose 6 phosphate in the cytosol. Glucose 6 phosphate isomerase (EC 5.3.1.9), encoded by WP_092820069.1.
- Alpha-D-Ribose 5-phosphate <=> D-Ribulose 5-phosphate in the cytosol. Ribose-5-phosphate isomerase (EC 5.3.1.6), encoded by WP_092819451.1.
- D-Ribulose 5-phosphate <=> D-Xylulose 5-phosphate in the cytosol. Ribulose 5-phosphate 3-epimerase (EC 5.1.3.1), encoded by WP_092818914.1.
- Alpha-D-Ribose 5-phosphate + D-Xylulose 5-phosphate <=> Glyceraldehyde 3-phosphate + Sedoheptulose 7-phosphate in the cytosol. Transketolase (EC 2.2.1.1), encoded by WP_092819327.1.
- Glyceraldehyde 3-phosphate + Sedoheptulose 7-phosphate <=> D-Erythrose 4-phosphate + D-Fructose 6-phosphate in the cytosol. Transaldolase (EC 2.2.1.2), encoded by WP_092818325.1.
- D-Erythrose 4-phosphate + D-Xylulose 5-phosphate <=> D-Fructose 6-phosphate + Glyceraldehyde 3-phosphate in the cytosol. Transketolase (EC 2.2.1.1), encoded by WP_092819327.1.

Genes: WP_092820069.1, WP_092818914.1, WP_092819451.1, WP_092818325.1, WP_092819327.1

Subsystem: Pentose phosphate pathway